Organism: Zostera marina
Source: MapMan bin assignment (PLAZA 5.0)

Precursor Z (2):
Zosma05g21230, Zosma01g00720

Molybdopterin (3):
Zosma03g19140, Zosma03g36530, Zosma03g32950

Ion insertion (1):
Zosma05g14950

Modification (1):
Zosma06g18940

MapMan bin: Coenzyme metabolism > molybdenum cofactor biosynthesis
Identifier: 7.1
Parent bin: Coenzyme metabolism
Child terms with annotated genes: Coenzyme metabolism > molybdenum cofactor biosynthesis > precursor Z biosynthesis (2); Coenzyme metabolism > molybdenum cofactor biosynthesis > molybdopterin biosynthesis (3); Coenzyme metabolism > molybdenum cofactor biosynthesis > molybdenum ion insertion (1); Coenzyme metabolism > molybdenum cofactor biosynthesis > modification (1)
